A KEGG organism pathway
Organism: Hankyongella ginsenosidimutans (Prokaryotes > Bacteria > Alphaproteobacteria > Hankyongella)
Projected from a reference pathway through KEGG orthologs, so not all of it need apply to this organism.
Only part of this genome's gene assignments is listed here.

Reactions
  Propenoyl-CoA <=> 3-Hydroxypropionyl-CoA. 3-Hydroxypropionyl-CoA <=> Propenoyl-CoA + H2O (R03045, EC 4.2.1.17). Catalysed by 3-hydroxyacyl-CoA dehydrogenase / enoyl-CoA hydratase / 3-hydroxybutyryl-CoA epimerase: E6W36_09190.

This pathway is beta-Alanine metabolism - Hankyongella ginsenosidimutans.
KEGG pathway hgn00410
Class: Metabolism > Metabolism of other amino acids
